Tetrahydrofolate interconversion in Pseudolactococcus piscium

Class: One-carbon metabolism. Proteins placed by automatic annotation (unreviewed entries).

Member: glycine hydroxymethyltransferase (EC 2.1.2.1). Genes: glyA (RU86_GL002256, A0A2A5S030)
  (6R)-5,10-methylene-5,6,7,8-tetrahydrofolate + glycine + H2O = (6S)-5,6,7,8-tetrahydrofolate + L-serine [RHEA:15481]
Member: methylenetetrahydrofolate reductase (NADH) (EC 1.5.1.54); methylenetetrahydrofolate reductase [NAD(P)H] (EC 1.5.1.20). Genes: RU86_GL002252 (A0A2A5S002)
  (6S)-5-methyl-5,6,7,8-tetrahydrofolate + NAD(+) = (6R)-5,10-methylene-5,6,7,8-tetrahydrofolate + NADH + H(+) [RHEA:19821]
Member: formate--tetrahydrofolate ligase (EC 6.3.4.3). Genes: fhs (RU86_GL002213, A0A2A5S006)
  (6S)-5,6,7,8-tetrahydrofolate + formate + ATP = (6R)-10-formyltetrahydrofolate + ADP + phosphate [RHEA:20221]
Member: methylenetetrahydrofolate dehydrogenase (NADP(+)) (EC 1.5.1.5); methenyltetrahydrofolate cyclohydrolase (EC 3.5.4.9). Genes: folD (RU86_GL001637, A0A2A5RUE5)
  (6R)-5,10-methylene-5,6,7,8-tetrahydrofolate + NADP(+) = (6R)-5,10-methenyltetrahydrofolate + NADPH [RHEA:22812]
  (6R)-5,10-methenyltetrahydrofolate + H2O = (6R)-10-formyltetrahydrofolate + H(+) [RHEA:23700]
